One subsystem of phaeogem Chrysoparadoxa australica, a genome-scale metabolic model of Chrysoparadoxa australica: 4 reactions and 46 genes.

reaction | equation | compartment | EC | gene rule | PMID
L-Phenylalanine carboxy-lyase | L-phenylalanine + H+ => 2-phenylethylamine + CO2 | cytosol | - | (C_australica_Contig_22198_1_1) or (C_australica_Contig_9483_2_1 and C_australica_Contig_8763_1_1) or (C_australica_Contig_2016_1_1 and C_australica_Contig_471_10_1 and C_australica_Contig_471_9_1) or (C_australica_Contig_11980_2_1) or (C_australica_Contig_3958_1_1) or (C_australica_Contig_522_11_1) | -
phenylethylamine oxidase | 2-phenylethylamine + dioxygen + H2O => phenylacetaldehyde + ammonium + hydrogen peroxide | cytosol | - | (C_australica_Contig_77_14_15) or (C_australica_Contig_1015_11_2) or (C_australica_Contig_90_1_1) or (C_australica_Contig_938_8_2) or (C_australica_Contig_8429_1_1) or (C_australica_Contig_885_1_2) or (C_australica_Contig_1158_3_2 and C_australica_Contig_1843_2_1) or (C_australica_Contig_352_2_2) | -
Phenylethylalcohol:NAD+ oxidoreductase | 2-phenylethanol + NAD+ <=> H+ + phenylacetaldehyde + NADH | cytosol | - | (C_australica_Contig_1426_1_6) or (C_australica_Contig_935_1_1) or (C_australica_Contig_173_22_1) or (C_australica_Contig_921_1_10) or (C_australica_Contig_319_4_1) or (C_australica_Contig_1077_3_1) or (C_australica_Contig_451_3_1) or (C_australica_Contig_1738_1_1) or (C_australica_Contig_18545_1_1) or (C_australica_Contig_7636_1_1) or (C_australica_Contig_4966_1_1 and C_australica_Contig_5468_1_1 and C_australica_Contig_2773_2_1 and C_australica_Contig_2737_2_1 and C_australica_Contig_5054_2_1) or (C_australica_Contig_10840_1_1 and C_australica_Contig_12563_1_1 and C_australica_Contig_18545_1_1) or (C_australica_Contig_1628_4_1) or (C_australica_Contig_12563_1_1 and C_australica_Contig_18545_1_1) or (C_australica_Contig_10840_1_1) or (C_australica_Contig_6396_1_1 and C_australica_Contig_21752_1_1) or (C_australica_Contig_18300_1_1) or (C_australica_Contig_2773_2_1) or (C_australica_Contig_25_28_1) or (C_australica_Contig_5434_2_1 and C_australica_Contig_62_12_1) or (C_australica_Contig_2737_2_1) or (C_australica_Contig_12563_1_1) or (C_australica_Contig_4966_1_1) or (C_australica_Contig_10829_1_1 and C_australica_Contig_21303_1_1 and C_australica_Contig_19427_1_1) or (C_australica_Contig_3836_2_1) | -
RXN-8990 | H+ + L-phenylalanine + dioxygen + H2O => hydrogen peroxide + CO2 + phenylacetaldehyde + ammonium | cytosol | - | C_australica_Contig_11980_2_1 | -

Genes: C_australica_Contig_22198_1_1, C_australica_Contig_9483_2_1, C_australica_Contig_8763_1_1, C_australica_Contig_2016_1_1, C_australica_Contig_471_10_1, C_australica_Contig_471_9_1, C_australica_Contig_11980_2_1, C_australica_Contig_3958_1_1, C_australica_Contig_522_11_1, C_australica_Contig_77_14_15, C_australica_Contig_1015_11_2, C_australica_Contig_90_1_1, C_australica_Contig_938_8_2, C_australica_Contig_8429_1_1, C_australica_Contig_885_1_2, C_australica_Contig_1158_3_2, C_australica_Contig_1843_2_1, C_australica_Contig_352_2_2, C_australica_Contig_1426_1_6, C_australica_Contig_935_1_1, C_australica_Contig_173_22_1, C_australica_Contig_921_1_10, C_australica_Contig_319_4_1, C_australica_Contig_1077_3_1, C_australica_Contig_451_3_1, C_australica_Contig_1738_1_1, C_australica_Contig_18545_1_1, C_australica_Contig_7636_1_1, C_australica_Contig_4966_1_1, C_australica_Contig_5468_1_1, C_australica_Contig_2773_2_1, C_australica_Contig_2737_2_1, C_australica_Contig_5054_2_1, C_australica_Contig_10840_1_1, C_australica_Contig_12563_1_1, C_australica_Contig_1628_4_1, C_australica_Contig_6396_1_1, C_australica_Contig_21752_1_1, C_australica_Contig_18300_1_1, C_australica_Contig_25_28_1, C_australica_Contig_5434_2_1, C_australica_Contig_62_12_1, C_australica_Contig_10829_1_1, C_australica_Contig_21303_1_1, C_australica_Contig_19427_1_1, C_australica_Contig_3836_2_1

Subsystem: phenylethanol biosynthesis